Pathway: Histidine metabolism - Biomaibacter acetigenes
KEGG pathway bacg00340
Organism: Biomaibacter acetigenes (Prokaryotes > Bacteria > Clostridia > Biomaibacter)
Derived from the reference map by orthology, which does not show that the pathway is active here.
Only part of this genome's gene assignments is listed here.
Class: Metabolism > Amino acid metabolism

[Histidine biosynthesis, PRPP => histidine (module M00026, complete in this genome)]
1) 5-Phospho-alpha-D-ribose 1-diphosphate <=> 1-(5-Phospho-D-ribosyl)-ATP. 1-(5-Phospho-D-ribosyl)-ATP + Diphosphate <=> ATP + 5-Phospho-alpha-D-ribose 1-diphosphate (R01071, EC 2.4.2.17). Catalysed by ATP phosphoribosyltransferase: D2962_09895; ATP phosphoribosyltransferase regulatory subunit: hisZ (D2962_09900).
2) 1-(5-Phospho-D-ribosyl)-ATP => Phosphoribosyl-AMP. 1-(5-Phospho-D-ribosyl)-ATP + H2O <=> Phosphoribosyl-AMP + Diphosphate (R04035, EC 3.6.1.31). Catalysed by phosphoribosyl-AMP cyclohydrolase / phosphoribosyl-ATP pyrophosphohydrolase: D2962_09865.
3) Phosphoribosyl-AMP => 5-(5-Phospho-D-ribosylaminoformimino)-1-(5-phosphoribosyl)-imidazole-4-carboxamide. Phosphoribosyl-AMP + H2O <=> 5-(5-Phospho-D-ribosylaminoformimino)-1-(5-phosphoribosyl)-imidazole-4-carboxamide (R04037, EC 3.5.4.19). Catalysed by phosphoribosyl-AMP cyclohydrolase / phosphoribosyl-ATP pyrophosphohydrolase: D2962_09865.
4) 5-(5-Phospho-D-ribosylaminoformimino)-1-(5-phosphoribosyl)-imidazole-4-carboxamide <=> N-(5'-Phospho-D-1'-ribulosylformimino)-5-amino-1-(5''-phospho-D-ribosyl)-4-imidazolecarboxamide (R04640, EC 5.3.1.16). Catalysed by phosphoribosylformimino-5-aminoimidazole carboxamide ribotide isomerase: hisA (D2962_09875).
5) N-(5'-Phospho-D-1'-ribulosylformimino)-5-amino-1-(5''-phospho-D-ribosyl)-4-imidazolecarboxamide => D-erythro-1-(Imidazol-4-yl)glycerol 3-phosphate. N-(5'-Phospho-D-1'-ribulosylformimino)-5-amino-1-(5''-phospho-D-ribosyl)-4-imidazolecarboxamide + L-Glutamine <=> D-erythro-1-(Imidazol-4-yl)glycerol 3-phosphate + 1-(5'-Phosphoribosyl)-5-amino-4-imidazolecarboxamide + L-Glutamate (R04558, EC 4.3.2.10). Catalysed by imidazole glycerol-phosphate synthase subunit HisF: hisF (D2962_09870); imidazole glycerol-phosphate synthase subunit HisH: hisH (D2962_09880).
6) D-erythro-1-(Imidazol-4-yl)glycerol 3-phosphate => 3-(Imidazol-4-yl)-2-oxopropyl phosphate. D-erythro-1-(Imidazol-4-yl)glycerol 3-phosphate <=> 3-(Imidazol-4-yl)-2-oxopropyl phosphate + H2O (R03457, EC 4.2.1.19). Catalysed by imidazoleglycerol-phosphate dehydratase: hisB (D2962_09885).
7) 3-(Imidazol-4-yl)-2-oxopropyl phosphate <=> L-Histidinol phosphate. L-Histidinol phosphate + 2-Oxoglutarate <=> 3-(Imidazol-4-yl)-2-oxopropyl phosphate + L-Glutamate (R03243, EC 2.6.1.9). Catalysed by histidinol-phosphate aminotransferase: hisC (D2962_09890).
8) L-Histidinol phosphate => L-Histidinol. L-Histidinol phosphate + H2O <=> L-Histidinol + Orthophosphate (R03013, EC 3.1.3.15). Catalysed by histidinol-phosphatase (PHP family): D2962_04370.
9) L-Histidinol => L-Histidinal. L-Histidinol + NAD+ <=> L-Histidinal + NADH + H+ (R03012, EC 1.1.1.23). Catalysed by histidinol dehydrogenase: hisD (D2962_04735).
10) L-Histidinal => L-Histidine. L-Histidinal + H2O + NAD+ <=> L-Histidine + NADH + H+ (R01163, EC 1.1.1.23). Catalysed by histidinol dehydrogenase: hisD.

[Histidine degradation, histidine => N-formiminoglutamate => glutamate (module M00045, complete in this genome)]
1) L-Histidine => Urocanate. L-Histidine <=> Urocanate + Ammonia (R01168, EC 4.3.1.3). Catalysed by histidine ammonia-lyase: hutH (D2962_03255), hutH (D2962_04755).
2) Urocanate => 4-Imidazolone-5-propanoate. 4-Imidazolone-5-propanoate <=> Urocanate + H2O (R02914, EC 4.2.1.49). Catalysed by urocanate hydratase: hutU (D2962_04770), D2962_04780.
3) 4-Imidazolone-5-propanoate => N-Formimino-L-glutamate. 4-Imidazolone-5-propanoate + H2O <=> N-Formimino-L-glutamate (R02288, EC 3.5.2.7). Catalysed by imidazolonepropionase: D2962_04790.
4) N-Formimino-L-glutamate => N-Formyl-L-glutamate. Reaction R02286.
5) N-Formyl-L-glutamate => L-Glutamate. Reaction R00525.
- Alternative to steps 4-5: N-Formimino-L-glutamate <=> L-Glutamate. 5-Formiminotetrahydrofolate + L-Glutamate <=> Tetrahydrofolate + N-Formimino-L-glutamate (R02287, EC 2.1.2.5). Catalysed by glutamate formiminotransferase / 5-formyltetrahydrofolate cyclo-ligase: ftcD (D2962_04785).

[Modules complete in this genome]
- Histidine biosynthesis, PRPP => histidine (M00026)
- Histidine degradation, histidine => N-formiminoglutamate => glutamate (M00045)
